A KEGG organism pathway
Organism: Mycoplasma mycoides subsp. mycoides izsam_mm5713 (Prokaryotes > Bacteria > Mycoplasmatota > Mycoplasma)
Genes are placed on KEGG's reference pathway by orthology. The organism may not use every step.

[Genes]
* secY (mycmycITA_00768): preprotein translocase subunit SecY [K03076]
* secG (mycmycITA_00898): preprotein translocase subunit SecG [K03075]
* mycmycITA_00511: bifunctional preprotein translocase subunit SecD/SecF [K12257]
* misCB (mycmycITA_01097): Membrane protein YidC 1 [K03217]
* mycmycITA_00090: preprotein translocase subunit SecA [K03070; EC 7.4.2.8]
* ffh (mycmycITA_00461): signal recognition particle protein [K03106; EC 3.6.5.4]
* mycmycITA_00527: cell division protein FTSY [K03110]
* mycmycITA_00619: lipoprotein signal peptidase [K03101; EC 3.4.23.36]

This pathway is Protein export - Mycoplasma mycoides subsp. mycoides izsam_mm5713.
KEGG pathway mmyi03060
Class: Genetic Information Processing > Folding, sorting and degradation
